Pathway: Sulfur relay system - Choristoneura fumiferana (eastern spruce budworm)
KEGG pathway cfum04122
Organism: Choristoneura fumiferana (eastern spruce budworm) (Eukaryotes > Animals > Insects > Lepidoptera)
Genes are placed on KEGG's reference pathway by orthology. The organism may not use every step.
Only part of this genome's gene assignments is listed here.
Class: Genetic Information Processing > Folding, sorting and degradation

## Interactions and regulation (reference wiring, genes placed by orthology)
  Nfs1 activates Uba4.
  Urm1 activates Uba4.

## Genes
  Mocs1 (141436482): GTP 3',8-cyclase [K03639; EC 4.1.99.22]
  Nfs1 (141426664): cysteine desulfurase [K04487; EC 2.8.1.7]
  Uba4 (141444488): uncharacterized protein [K11996; EC 2.7.7.80, 2.8.1.11]
  Urm1 (141444617): ubiquitin related modifier 1 [K12161]
  Ctu2 (141437818): cytoplasmic tRNA 2-thiolation protein 2 [K14169]
  Mocs2A (141432482): molybdopterin synthase sulfur carrier subunit [K21232]
